Carubv10001204m.g targets
Capsella rubella, PlantRegMap

Method: promoter motif matches that lie in conserved elements or pass the FunTFBS conservation filter

Targets with a functional binding site (FunTFBS) (44):
Carubv10000594m.g, Carubv10001463m.g, Carubv10002006m.g, Carubv10002289m.g, Carubv10002439m.g, Carubv10005128m.g, Carubv10005498m.g, Carubv10005896m.g, Carubv10005975m.g, Carubv10006156m.g, Carubv10007095m.g, Carubv10007240m.g, Carubv10008158m.g, Carubv10008568m.g, Carubv10009438m.g, Carubv10010265m.g, Carubv10010475m.g, Carubv10010893m.g, Carubv10010948m.g, Carubv10011005m.g, Carubv10011110m.g, Carubv10011304m.g, Carubv10012348m.g, Carubv10013121m.g, Carubv10013178m.g,
Carubv10013241m.g, Carubv10015564m.g, Carubv10016059m.g, Carubv10016067m.g, Carubv10016535m.g, Carubv10018672m.g, Carubv10019019m.g, Carubv10019803m.g, Carubv10020236m.g, Carubv10020410m.g, Carubv10020498m.g, Carubv10021047m.g, Carubv10021109m.g, Carubv10022350m.g, Carubv10023711m.g, Carubv10023955m.g, Carubv10025143m.g, Carubv10025710m.g, Carubv10028331m.g

Targets with a motif in a conserved element (155):
Carubv10020779m.g Carubv10023422m.g Carubv10014755m.g Carubv10023011m.g Carubv10023663m.g Carubv10023348m.g Carubv10000353m.g Carubv10004964m.g Carubv10027134m.g Carubv10018017m.g Carubv10007650m.g Carubv10001976m.g Carubv10012200m.g Carubv10023400m.g Carubv10008142m.g Carubv10009803m.g Carubv10014683m.g Carubv10014465m.g Carubv10005978m.g Carubv10024671m.g Carubv10006542m.g Carubv10028224m.g Carubv10002833m.g Carubv10018843m.g Carubv10026460m.g
Carubv10013656m.g Carubv10000420m.g Carubv10002171m.g Carubv10007338m.g Carubv10001111m.g Carubv10002138m.g Carubv10020865m.g Carubv10005710m.g Carubv10016334m.g Carubv10001868m.g Carubv10009396m.g Carubv10007259m.g Carubv10027304m.g Carubv10016999m.g Carubv10012486m.g Carubv10001557m.g Carubv10013852m.g Carubv10025275m.g Carubv10008180m.g Carubv10014117m.g Carubv10002431m.g Carubv10013964m.g Carubv10026684m.g Carubv10013057m.g Carubv10008801m.g
Carubv10015464m.g Carubv10001627m.g Carubv10014031m.g Carubv10003731m.g Carubv10009122m.g Carubv10025424m.g Carubv10023806m.g Carubv10015698m.g Carubv10011490m.g Carubv10004038m.g Carubv10006814m.g Carubv10021072m.g Carubv10013541m.g Carubv10009665m.g Carubv10015771m.g Carubv10016375m.g Carubv10016779m.g Carubv10007145m.g Carubv10006060m.g Carubv10011375m.g Carubv10012145m.g Carubv10005139m.g Carubv10002405m.g Carubv10016603m.g Carubv10010732m.g
Carubv10001231m.g Carubv10017964m.g Carubv10000080m.g Carubv10020037m.g Carubv10008321m.g Carubv10010300m.g Carubv10004529m.g Carubv10015260m.g Carubv10014187m.g Carubv10014661m.g Carubv10011307m.g Carubv10018454m.g Carubv10002359m.g Carubv10020862m.g Carubv10022881m.g Carubv10028654m.g Carubv10025530m.g Carubv10013671m.g Carubv10001787m.g Carubv10003462m.g Carubv10005959m.g Carubv10002980m.g Carubv10009572m.g Carubv10011663m.g Carubv10016091m.g
Carubv10013092m.g Carubv10014136m.g Carubv10005742m.g Carubv10015926m.g Carubv10010413m.g Carubv10021285m.g Carubv10017122m.g Carubv10021365m.g Carubv10012800m.g Carubv10014542m.g Carubv10006618m.g Carubv10022117m.g Carubv10003243m.g Carubv10025880m.g Carubv10001604m.g Carubv10018326m.g Carubv10010546m.g Carubv10006901m.g Carubv10012431m.g Carubv10001758m.g Carubv10026272m.g Carubv10016719m.g Carubv10012608m.g Carubv10016338m.g Carubv10009310m.g
Carubv10011301m.g Carubv10018215m.g Carubv10010178m.g Carubv10019491m.g Carubv10025510m.g Carubv10005090m.g Carubv10009765m.g Carubv10002784m.g Carubv10026867m.g Carubv10019221m.g Carubv10003387m.g Carubv10021706m.g Carubv10002102m.g Carubv10025659m.g Carubv10025703m.g Carubv10013566m.g Carubv10005945m.g Carubv10021453m.g Carubv10010142m.g Carubv10008128m.g Carubv10001204m.g Carubv10018180m.g Carubv10002566m.g Carubv10021795m.g Carubv10023654m.g
Carubv10022238m.g Carubv10013595m.g Carubv10018759m.g Carubv10009624m.g Carubv10020218m.g
